Organism: Pisum sativum
Source: MapMan bin assignment (PLAZA 5.0)

Genes assigned to this bin (1):
- Psat4g066400

MapMan bin: Carbohydrate metabolism > nucleotide sugar biosynthesis > nucleotide rhamnose biosynthesis > dTDP-rhamnose synthase (NRS-ER)
Identifier: 3.13.6.2
Parent bin: Carbohydrate metabolism > nucleotide sugar biosynthesis > nucleotide rhamnose biosynthesis
